Glycolysis in Helobdella robusta

Class: Carbohydrate degradation. Proteins placed by automatic annotation (unreviewed entries).

Sub-pathway: D-glyceraldehyde 3-phosphate and glycerone phosphate from D-glucose
Step 1 of 4: hexokinase (EC 2.7.1.1); glucokinase (EC 2.7.1.2). Genes: 20194760 (T1EDV8)
  D-glucose + ATP = D-glucose 6-phosphate + ADP + H(+) [RHEA:17825]
  a D-hexose + ATP = a D-hexose 6-phosphate + ADP + H(+) [RHEA:22740]
  D-fructose + ATP = D-fructose 6-phosphate + ADP + H(+) [RHEA:16125]
Step 2 of 4: glucose-6-phosphate isomerase (EC 5.3.1.9). Genes: 20195072 (T1EES0)
  alpha-D-glucose 6-phosphate = beta-D-fructose 6-phosphate [RHEA:11816]
Step 3 of 4: 6-phosphofructokinase (EC 2.7.1.11). Genes: 20210554 (T1FP07), 20213371 (T1FX23), 20213458 (T1FXB0), 20213467 (T1FXB9)
  beta-D-fructose 6-phosphate + ATP = beta-D-fructose 1,6-bisphosphate + ADP + H(+) [RHEA:16109]
Step 4 of 4: fructose-bisphosphate aldolase (EC 4.1.2.13). Genes: 20210090 (T1FMP1), 20210595 (T1FP48), 20217277 (T1G880)
  beta-D-fructose 1,6-bisphosphate = D-glyceraldehyde 3-phosphate + dihydroxyacetone phosphate [RHEA:14729]

Sub-pathway: D-glyceraldehyde 3-phosphate from glycerone phosphate
Step 1 of 1: triose-phosphate isomerase (EC 5.3.1.1). Genes: 20209976 (T1FMC7)
  D-glyceraldehyde 3-phosphate = dihydroxyacetone phosphate [RHEA:18585]

Sub-pathway: pyruvate from D-glyceraldehyde 3-phosphate
Step 1 of 5: glyceraldehyde-3-phosphate dehydrogenase (phosphorylating) (EC 1.2.1.12); glyceraldehyde-3-phosphate dehydrogenase (NAD(P)(+)) (phosphorylating) (EC 1.2.1.59). Genes: 20204630 (T1F731), 20210173 (T1FMX4)
  D-glyceraldehyde 3-phosphate + phosphate + NAD(+) = (2R)-3-phospho-glyceroyl phosphate + NADH + H(+) [RHEA:10300]
Step 2 of 5: phosphoglycerate kinase (EC 2.7.2.3). Genes: 20215810 (T1G412), 20217549 (T1G902)
  (2R)-3-phosphoglycerate + ATP = (2R)-3-phospho-glyceroyl phosphate + ADP [RHEA:14801]
Step 5 of 5: pyruvate kinase (EC 2.7.1.40). Genes: 20195369 (T1EFL7), 20197615 (T1EM15), 20215553 (T1G3A5)
  pyruvate + ATP = phosphoenolpyruvate + ADP + H(+) [RHEA:18157]

Not placed at a step:
Other members. Genes: 20197733 (T1EMD3), 20199033 (T1ER33), 20206705 (T1FD06), 20209901 (T1FM52)
